One subsystem of EMBL GEMs Streptomyces tsukubensis F601, a genome-scale metabolic model of Streptomyces tsukubensis F601: 98 reactions and 99 genes.
The model file names no subsystems; reactions are grouped by the subsystem or pathway that their identifiers have in BiGG, VMH, KEGG or MetaCyc, so a group may be only a fragment of its pathway.

- H+ [extracellular space] + 2 Hydroxymethyl phenol [extracellular space] ⇌ H+ [cytosol] + 2 Hydroxymethyl phenol [cytosol]. 2  hydroxymethyl phenol transport inout via proton symport, no gene assigned.
- H+ [extracellular space] + 2-Phosphoglycolate [extracellular space] ⇌ 2-Phosphoglycolate [cytosol] + H+ [cytosol]. 2 Phosphoglycolate transport inout via proton symport, no gene assigned.
- 3'-AMP [extracellular space] + H+ [extracellular space] ⇌ H+ [cytosol] + 3'-AMP [cytosol]. 3  AMP transport inout via proton symport, no gene assigned.
- 3'-cmp [extracellular space] + H+ [extracellular space] ⇌ H+ [cytosol] + 3'-cmp [cytosol]. 3  CMP transport in via proton symport, no gene assigned.
- 3'-GMP [extracellular space] + H+ [extracellular space] ⇌ H+ [cytosol] + 3'-GMP [cytosol]. Guanosine 3  phsophate transport inout via proton symport, no gene assigned.
- 3'-UMP [extracellular space] + H+ [extracellular space] ⇌ H+ [cytosol] + 3'-UMP [cytosol]. 3  UMP transport in via proton symport, no gene assigned.
- 4-Hydroxy-L-threonine [extracellular space] ⇌ 4-Hydroxy-L-threonine [periplasm]. 4-hydroxy-L-threonine transport, encoded by WP_077963925.1.
- L Arabinitol [extracellular space] ⇌ L Arabinitol [cytosol]. L arabinitol transport via passive diffusion, no gene assigned.
- Phosphoenolpyruvate [cytosol] + N-Acetyl-D-glucosamine [extracellular space] → N-Acetyl-D-glucosamine 6-phosphate [cytosol] + Pyruvate [cytosol]. N-Acetyl-D-glucosamine transport via PEP:Pyr PTS, encoded by WP_077969451.1 and WP_077973989.1 and WP_077974189.1.
- Acetyl-cystine-bimane [cytosol] ⇌ Acetyl-cystine-bimane [extracellular space]. ACYSBMNt, no gene assigned.
- Adenosine [extracellular space] + H+ [extracellular space] → Adenosine [cytosol] + H+ [cytosol]. Adenosine transport in via proton symport, encoded by WP_077972652.1.
- ATP [cytosol] + H2O [cytosol] + L-Arabinose [extracellular space] → ADP [cytosol] + L-Arabinose [cytosol] + H+ [cytosol] + Phosphate [cytosol]. L-arabinose transport via ABC system (EC 3.6.3.17), encoded by WP_077963643.1 or (WP_077969081.1 and WP_077969537.1 and WP_077972335.1).
- L-Arabinose [extracellular space] + H+ [extracellular space] ⇌ L-Arabinose [cytosol] + H+ [cytosol]. L-arabinose transport via proton symport, encoded by WP_077972276.1.
- Phosphoenolpyruvate [cytosol] + Arbutin [extracellular space] → Arbutin 6-phosphate [cytosol] + Pyruvate [cytosol]. Arbutin transport via PEPPyr PTS, no gene assigned.
- L-Asparagine [extracellular space] + H+ [extracellular space] ⇌ L-Asparagine [cytosol] + H+ [cytosol]. L asparagine reversible transport via proton symport, encoded by WP_077965742.1.
- Beta-Alanine [extracellular space] + H+ [extracellular space] → Beta-Alanine [cytosol] + H+ [cytosol]. Beta Alanine transport in via proton symport, encoded by WP_077966930.1.
- Bimane [cytosol] ⇌ Bimane [extracellular space]. BMNt, no gene assigned.
- ATP [cytosol] + H2O [cytosol] + Butanesulfonate [extracellular space] → ADP [cytosol] + H+ [cytosol] + Phosphate [cytosol] + Butanesulfonate [cytosol]. Butanesulfonate transport via ABC system, encoded by WP_077964003.1 and WP_077967488.1 and WP_077972260.1.
- ATP [cytosol] + Calcium [cytosol] + H2O [cytosol] → ADP [cytosol] + H+ [cytosol] + Phosphate [cytosol] + Calcium [extracellular space]. Calcium efflux  via ABC system (EC 3.6.3, 3.6.3.8), encoded by WP_077973511.1.
- ATP [cytosol] + H2O [cytosol] + Choline [extracellular space] → ADP [cytosol] + Choline [cytosol] + H+ [cytosol] + Phosphate [cytosol]. Choline transport via ABC system, encoded by WP_077972654.1 and WP_077972656.1 and WP_077972726.1 and WP_077972728.1.
- Citrate [extracellular space] + H+ [extracellular space] + Mn2+ [extracellular space] → Citrate [cytosol] + H+ [cytosol] + Mn2+ [cytosol]. Citrate transport in via Mn complex, no gene assigned.
- Citrate [extracellular space] + H+ [extracellular space] + Nickel [extracellular space] → Citrate [cytosol] + H+ [cytosol] + Nickel [cytosol]. Citrate transport in via Ni complex, no gene assigned.
- Co2+ [cytosol] ⇌ Co2+ [extracellular space]. Cobalt (Co+2) transport via diffusion (extracellular to cytoplasm), encoded by WP_077971304.1.
- ATP [cytosol] + H2O [cytosol] + L-Carnitine [extracellular space] → ADP [cytosol] + L-Carnitine [cytosol] + H+ [cytosol] + Phosphate [cytosol]. L-carnitine transport via ABC system, encoded by WP_077972654.1 and WP_077972656.1 and WP_077972726.1 and WP_077972728.1.
- Cytosine [extracellular space] + H+ [extracellular space] → Cytosine [cytosol] + H+ [cytosol]. Cytosine transport in via proton symport, encoded by WP_077969684.1 or WP_077972652.1.
- H+ [extracellular space] + Dextrin [extracellular space] → H+ [cytosol] + Dextrin [cytosol]. Dextrin transport in via proton symport, no gene assigned.
- ATP [cytosol] + H2O [cytosol] + Cys-Gly [extracellular space] → ADP [cytosol] + Cys-Gly [cytosol] + H+ [cytosol] + Phosphate [cytosol]. Dipeptide transport via ABC system  cgly, encoded by WP_077966246.1 and WP_077966269.1 and WP_077973966.1 and WP_077973987.1.
- 1-deoxy-D-xylulose [extracellular space] ⇌ 1-deoxy-D-xylulose [periplasm]. 1-deoxy-d-xyluose transport, encoded by WP_077963925.1.
- ATP [cytosol] + H2O [cytosol] + Ethanesulfonate [extracellular space] → ADP [cytosol] + H+ [cytosol] + Phosphate [cytosol] + Ethanesulfonate [cytosol]. Ethanesulfonate transport via ABC system, encoded by WP_077964003.1 and WP_077967488.1 and WP_077972260.1.
- ATP [cytosol] + H2O [cytosol] + Fe2+ [extracellular space] → ADP [cytosol] + Fe2+ [cytosol] + H+ [cytosol] + Phosphate [cytosol]. Iron (II) transport via ABC system, encoded by WP_077966990.1 or (WP_077966761.1 and WP_077967654.1).
- ATP [cytosol] + H2O [cytosol] + Fe3+ [extracellular space] → ADP [cytosol] + Fe3+ [cytosol] + H+ [cytosol] + Phosphate [cytosol]. Iron (III) transport via ABC system (EC 3.6.3.30), encoded by WP_077966761.1 and WP_077967654.1.
- ATP [cytosol] + H2O [cytosol] + 2 Citrate [extracellular space] + Fe3+ [extracellular space] → ADP [cytosol] + 2 Citrate [cytosol] + Fe3+ [cytosol] + H+ [cytosol] + Phosphate [cytosol]. Iron  III  dicitrate transport via ABC system, encoded by WP_077970492.1 and WP_077973478.1 and WP_077973588.1.
- D-Fructose [periplasm] + H+ [periplasm] → D-Fructose [cytosol] + H+ [cytosol]. D-fructose transport in via proton symport (periplasm), encoded by WP_077968638.1.
- Fumarate [extracellular space] + H+ [extracellular space] ⇌ Fumarate [cytosol] + H+ [cytosol]. Fumarate reversible transport via symport, encoded by WP_077968269.1.
- D-Galactonate [extracellular space] + H+ [extracellular space] ⇌ D-Galactonate [cytosol] + H+ [cytosol]. D-galactonate transport via proton symport, reversible, encoded by WP_077974500.1.
- H+ [extracellular space] + D Galactarate [extracellular space] → H+ [cytosol] + D Galactarate [cytosol]. Galactarate transport in via proton symport, encoded by WP_077964333.1.
- D-Galactose [extracellular space] + H+ [extracellular space] → D-Galactose [cytosol] + H+ [cytosol]. D galactose transport in via proton symport, encoded by WP_077967522.1 or WP_077972276.1.
- Phosphoenolpyruvate [cytosol] + Galactitol [extracellular space] → Galactitol 1-phosphate [cytosol] + Pyruvate [cytosol]. Galactitol transport via PEP:Pyr PTS, no gene assigned.
- Phosphoenolpyruvate [cytosol] + D-Glucosamine [extracellular space] → D-Glucosamine 6-phosphate [cytosol] + Pyruvate [cytosol]. D-glucosamine transport via PEP:Pyr PTS, encoded by WP_077969452.1 and WP_077973989.1 and WP_077974189.1.
- H+ [extracellular space] + D Gluconate [extracellular space] → H+ [cytosol] + D Gluconate [cytosol]. D gluconate transport via proton symport, encoded by WP_077966358.1.
- D-Gluconate [extracellular space] + H+ [extracellular space] ⇌ D-Gluconate [cytosol] + H+ [cytosol]. D-gluconate transport via proton symport, reversible, encoded by WP_077964225.1.
- Phosphoenolpyruvate [cytosol] + D-Glucose [extracellular space] → D-Glucose 6-phosphate [cytosol] + Pyruvate [cytosol]. D-glucose transport via PEP:Pyr PTS, encoded by WP_077974190.1 or (WP_077969453.1 and WP_077974190.1).
- ATP [cytosol] + H2O [cytosol] + L-Glutamine [extracellular space] → ADP [cytosol] + L-Glutamine [cytosol] + H+ [cytosol] + Phosphate [cytosol]. L-glutamine transport via ABC system (EC 3.6.3.21), encoded by WP_077965488.1 and WP_077965490.1 and WP_077966876.1 and WP_077970951.1.
- ATP [cytosol] + H2O [cytosol] + L-Glutamate [extracellular space] → ADP [cytosol] + L-Glutamate [cytosol] + H+ [cytosol] + Phosphate [cytosol]. L-glutamate transport via ABC system (EC 3.6.3.21), encoded by WP_077965095.1 and WP_077966505.1.
- L-Glutamate [extracellular space] + H+ [extracellular space] ⇌ L-Glutamate [cytosol] + H+ [cytosol]. L glutamate transport via proton symport  reversible, encoded by WP_077968887.1.
- ATP [cytosol] + H2O [cytosol] + Beta-1,3/1,4-glucan (Barley, n=6, Glc beta1->3,4 Glc) [extracellular space] → ADP [cytosol] + H+ [cytosol] + Phosphate [cytosol] + Beta-1,3/1,4-glucan (Barley, n=6, Glc beta1->3,4 Glc) [cytosol]. Glucan transport via ATP transporter, no gene assigned.
- ATP [cytosol] + H2O [cytosol] + Beta-1,3/1,4-glucan (Barley, n=4, Glc beta1->3,4 Glc) [extracellular space] → ADP [cytosol] + H+ [cytosol] + Phosphate [cytosol] + Beta-1,3/1,4-glucan (Barley, n=4, Glc beta1->3,4 Glc) [cytosol]. Glucan transport via ATP transporter, no gene assigned.
- ATP [cytosol] + H2O [cytosol] + Glycine betaine [extracellular space] → ADP [cytosol] + Glycine betaine [cytosol] + H+ [cytosol] + Phosphate [cytosol]. Glycine betaine transport via ABC system, encoded by (WP_077964873.1 and WP_077964875.1 and WP_077971609.1) or (WP_077972654.1 and WP_077972656.1 and WP_077972726.1 and WP_077972728.1).
- Glycine betaine [extracellular space] + H+ [extracellular space] ⇌ Glycine betaine [cytosol] + H+ [cytosol]. Glycine betaine transport via proton symport, reversible, encoded by WP_077965753.1 or WP_077968850.1.
- ATP [cytosol] + H2O [cytosol] + Glycerol 3-phosphate [extracellular space] → ADP [cytosol] + Glycerol 3-phosphate [cytosol] + H+ [cytosol] + Phosphate [cytosol]. Sn-Glycerol 3-phosphate transport via ABC system (EC 3.6.3.20), encoded by WP_077967754.1 and WP_077969081.1 and WP_077972331.1.
- Glycerol [extracellular space] → Glycerol [cytosol]. Glycerol transport via uniport (facilitated diffusion), encoded by WP_077964933.1.
- ATP [cytosol] + H2O [cytosol] + Hexanesulfonate [extracellular space] → ADP [cytosol] + H+ [cytosol] + Phosphate [cytosol] + Hexanesulfonate [cytosol]. Hexanesulfonate transport via ABC system, encoded by WP_077964003.1 and WP_077967488.1 and WP_077972260.1.
- H+ [extracellular space] + L-Histidine [extracellular space] ⇌ H+ [cytosol] + L-Histidine [cytosol]. L histidine reversible transport via proton symport, encoded by WP_077973928.1.
- H+ [extracellular space] + Hydroquinone [extracellular space] ⇌ H+ [cytosol] + Hydroquinone [cytosol]. Hydroquinone transport inout via proton symport, no gene assigned.
- H+ [extracellular space] + Inosine [extracellular space] → H+ [cytosol] + Inosine [cytosol]. Inosine transport in via proton symport, encoded by WP_077972652.1.
- H+ [extracellular space] + Myo-Inositol [extracellular space] ⇌ H+ [cytosol] + Myo-Inositol [cytosol]. Inositol transport in via proton symport, encoded by WP_077972276.1.
- ATP [cytosol] + H2O [cytosol] + Isethionate [extracellular space] → ADP [cytosol] + H+ [cytosol] + Phosphate [cytosol] + Isethionate [cytosol]. Isethionate transport via ABC system, encoded by WP_077964003.1 and WP_077967488.1 and WP_077972260.1.
- ATP [cytosol] + H2O [cytosol] + Lactose [extracellular space] → ADP [cytosol] + H+ [cytosol] + Lactose [cytosol] + Phosphate [cytosol]. Lactose transport via ABC system (import), encoded by (WP_077964199.1 and WP_077964201.1 and WP_077964203.1) or (WP_077967320.1 and WP_077967754.1 and WP_077967765.1).
- ATP [cytosol] + H2O [cytosol] + L-Cysteate [extracellular space] → ADP [cytosol] + H+ [cytosol] + Phosphate [cytosol] + L-Cysteate [cytosol]. Cysteate transport via ABC system, encoded by WP_077964003.1 and WP_077967488.1 and WP_077972260.1.
- L-Lactate [cytosol] + H+ [extracellular space] → H+ [cytosol] + L-Lactate [extracellular space]. L LACt3, encoded by WP_077968274.1.
- ATP [cytosol] + H2O [cytosol] + Laminaribiose [extracellular space] → ADP [cytosol] + H+ [cytosol] + Phosphate [cytosol] + Laminaribiose [cytosol]. Laminoribiose transport via ABC-transporter, no gene assigned.
- L-Lysine [cytosol] + H+ [extracellular space] → H+ [cytosol] + L-Lysine [extracellular space]. L lysine transport out via proton antiport reversible, encoded by WP_077971670.1.
- L-Lactate [cytosol] + Sodium [cytosol] + 2 H+ [extracellular space] + L-Malate [extracellular space] → 2 H+ [cytosol] + L-Malate [cytosol] + L-Lactate [extracellular space] + Sodium [extracellular space]. Malate HNa lactate antiporter, encoded by WP_077971164.1.
- H+ [extracellular space] + L-Malate [extracellular space] ⇌ H+ [cytosol] + L-Malate [cytosol]. L malate reversible transport via proton symport, encoded by WP_077968269.1.
- L-Malate [extracellular space] + Sodium [extracellular space] → L-Malate [periplasm] + Sodium [periplasm]. Na+/malate symporter, no gene assigned.
- ATP [cytosol] + H2O [cytosol] + Maltose [extracellular space] → ADP [cytosol] + H+ [cytosol] + Maltose [cytosol] + Phosphate [cytosol]. Maltose transport via ABC system (EC 3.6.3.19), encoded by WP_077967615.1 and WP_077974198.1 and WP_077974199.1.
- ATP [cytosol] + H2O [cytosol] + Maltoheptaose [extracellular space] → ADP [cytosol] + H+ [cytosol] + Maltoheptaose [cytosol] + Phosphate [cytosol]. MALTHPabc, no gene assigned.
- ATP [cytosol] + H2O [cytosol] + L-Methionine [extracellular space] → ADP [cytosol] + H+ [cytosol] + L-Methionine [cytosol] + Phosphate [cytosol]. L-methionine transport via ABC system, encoded by WP_077964768.1 and WP_077964769.1 and WP_077964770.1.
- Magnesium [extracellular space] → Magnesium [cytosol]. Magnesium transport in/out via permease (no H+), encoded by WP_077966207.1 or WP_077971304.1.
- ATP [cytosol] + H2O [cytosol] + Methanesulfonate [extracellular space] → ADP [cytosol] + H+ [cytosol] + Methanesulfonate [cytosol] + Phosphate [cytosol]. Methanesulfonate transport via ABC system, encoded by WP_077964003.1 and WP_077967488.1 and WP_077972260.1.
- Sodium [cytosol] + 2 H+ [extracellular space] → 2 H+ [cytosol] + Sodium [extracellular space]. Sodium proton antiporter (H:NA is 2), encoded by WP_077966653.1.
- H+ [periplasm] + Undecaprenyl diphosphate galactose-rhamnose-mannose-abequose-acetyl [cytosol] → H+ [cytosol] + Undecaprenyl diphosphate galactose-rhamnose-mannose-abequose-acetyl [periplasm]. O-antigen unit (O5) translocase, no gene assigned.
- Undecaprenyl diphosphate galactose-rhamnose-mannose-abequose-acetyl [periplasm] → Undecaprenyl diphosphate galactose-rhamnose-mannose-abequose-acetyl [extracellular space]. O-antigen unit (O5) translocase, no gene assigned.
- Phthiocerol dimycocerosate A (Mtb) [cytosol] → Phthiocerol dimycocerosate A (Mtb) [extracellular space]. Pdima translocase, no gene assigned.
- ATP [cytosol] + H2O [cytosol] + Phosphate [extracellular space] → ADP [cytosol] + H+ [cytosol] + 2 Phosphate [cytosol]. Phosphate transport via ABC system (EC 3.6.3.27), encoded by WP_077968830.1.
- ATP [cytosol] + H2O [cytosol] + L-Proline [extracellular space] → ADP [cytosol] + H+ [cytosol] + Phosphate [cytosol] + L-Proline [cytosol]. L-proline transport via ABC system, encoded by (WP_077963717.1 and WP_077965756.1) or (WP_077972654.1 and WP_077972656.1 and WP_077972726.1 and WP_077972728.1).
- H+ [extracellular space] + Shikimate [extracellular space] ⇌ H+ [cytosol] + Shikimate [cytosol]. SKMt2, encoded by WP_077965221.1.
- H+ [extracellular space] + Sulfate [extracellular space] → H+ [cytosol] + Sulfate [cytosol]. Sulfate transport in via proton symport, encoded by WP_077967746.1.
- Sulfur [extracellular space] ⇌ Sulfur [cytosol]. Sulfur diffusion, spontaneous (no gene).
- ATP [cytosol] + H2O [cytosol] + Sulfoacetate [extracellular space] → ADP [cytosol] + H+ [cytosol] + Phosphate [cytosol] + Sulfoacetate [cytosol]. Sulfoacetate transport via ABC system, encoded by WP_077964003.1 and WP_077967488.1 and WP_077972260.1.
- ATP [cytosol] + H2O [cytosol] + Taurine [extracellular space] → ADP [cytosol] + H+ [cytosol] + Phosphate [cytosol] + Taurine [cytosol]. Taurine transport via ABC system (EC 3.6.3.36), encoded by WP_077964003.1 and WP_077967488.1 and WP_077972260.1.
- H+ [extracellular space] + L-Threonine [extracellular space] ⇌ H+ [cytosol] + L-Threonine [cytosol]. L threonine reversible transport via proton symport, encoded by WP_077970575.1.
- H+ [extracellular space] + Uracil [extracellular space] → H+ [cytosol] + Uracil [cytosol]. Uracil transport in via proton symport, encoded by WP_077964538.1.
- H+ [extracellular space] + Urate [extracellular space] ⇌ H+ [cytosol] + Urate [cytosol]. Urate permease, encoded by WP_077965368.1.
- H+ [extracellular space] + Xanthine [extracellular space] → H+ [cytosol] + Xanthine [cytosol]. Xanthine transport in via proton symport, encoded by WP_077965368.1.
- ATP [cytosol] + H2O [cytosol] + Xylotriose [extracellular space] → ADP [cytosol] + H+ [cytosol] + Phosphate [cytosol] + Xylotriose [cytosol]. Xylotriose ABC transport, no gene assigned.
- ATP [cytosol] + H2O [cytosol] + D-Xylose [extracellular space] → ADP [cytosol] + H+ [cytosol] + Phosphate [cytosol] + D-Xylose [cytosol]. D-xylose transport via ABC system, encoded by (WP_077969583.1 and WP_077969726.1 and WP_077969728.1) or (WP_077973957.1 and WP_077973985.1 and WP_077974532.1).
- ATP [cytosol] + H2O [cytosol] + Xylan (4 backbone units, 1 glcur side chain) [extracellular space] → ADP [cytosol] + H+ [cytosol] + Phosphate [cytosol] + Xylan (4 backbone units, 1 glcur side chain) [cytosol]. Oligo-xylan ABC transport, no gene assigned.
- ATP [cytosol] + H2O [cytosol] + Xylobiose [extracellular space] → ADP [cytosol] + H+ [cytosol] + Phosphate [cytosol] + Xylobiose [cytosol]. Xylobiose ABC transport, no gene assigned.
- H+ [extracellular space] + D-Xylose [extracellular space] → H+ [cytosol] + D-Xylose [cytosol]. D-xylose transport in via proton symport, encoded by WP_077972276.1.
- Cadmium [cytosol] + H+ [extracellular space] + Potassium [extracellular space] → H+ [cytosol] + Potassium [cytosol] + Cadmium [extracellular space]. Cadminum transport out via antiport, encoded by WP_077965761.1.
- Potassium [cytosol] + Sodium [extracellular space] → Sodium [cytosol] + Potassium [extracellular space]. NAKtr, encoded by WP_077969301.1.
- ATP [cytosol] + H2O [cytosol] + Potassium [extracellular space] → ADP [cytosol] + H+ [cytosol] + Potassium [cytosol] + Phosphate [cytosol]. Potassium ABC transporter (EC 3.6.3.12), encoded by WP_077970771.1 and WP_077970773.1 and WP_077970775.1.
- Potassium [extracellular space] → Potassium [cytosol]. Potassium transport via uniport (facilitated diffusion), encoded by WP_077964724.1.
- Zinc [cytosol] + H+ [extracellular space] + Potassium [extracellular space] → H+ [cytosol] + Potassium [cytosol] + Zinc [extracellular space]. Zinc transport out via antiport, encoded by WP_077965761.1.
- ATP [cytosol] + H2O [cytosol] + Zinc [extracellular space] → ADP [cytosol] + H+ [cytosol] + Phosphate [cytosol] + Zinc [cytosol]. Zinc transport via ABC system (EC 3.6.3.5), encoded by WP_077967125.1 and WP_077967132.1 and WP_077969365.1.
- ATP [cytosol] + H2O [cytosol] + Cu2+ [extracellular space] → ADP [cytosol] + Cu2+ [cytosol] + H+ [cytosol] + Phosphate [cytosol]. Copper transport via ABC system (EC 3.6.3.4), encoded by WP_077973218.1.
- ATP [cytosol] + Cu2+ [cytosol] + H2O [cytosol] → ADP [cytosol] + H+ [cytosol] + Phosphate [cytosol] + Cu2+ [extracellular space]. Copper export via ATPase (EC 3.6.3.4), encoded by WP_077968393.1 or WP_077973218.1.

Genes: WP_077963925.1, WP_077969451.1, WP_077973989.1, WP_077974189.1, WP_077972652.1, WP_077963643.1, WP_077969081.1, WP_077969537.1, WP_077972335.1, WP_077972276.1, WP_077965742.1, WP_077966930.1, WP_077964003.1, WP_077967488.1, WP_077972260.1, WP_077973511.1, WP_077965761.1, WP_077972654.1, WP_077972656.1, WP_077972726.1, WP_077972728.1, WP_077971304.1, WP_077969684.1, WP_077973218.1, WP_077968393.1, WP_077966246.1, WP_077966269.1, WP_077973966.1, WP_077973987.1, WP_077966990.1, WP_077966761.1, WP_077967654.1, WP_077970492.1, WP_077973478.1, WP_077973588.1, WP_077968638.1, WP_077968269.1, WP_077974500.1, WP_077964333.1, WP_077967522.1, WP_077969452.1, WP_077966358.1, WP_077964225.1, WP_077974190.1, WP_077969453.1, WP_077965488.1, WP_077965490.1, WP_077966876.1, WP_077970951.1, WP_077965095.1, WP_077966505.1, WP_077968887.1, WP_077964873.1, WP_077964875.1, WP_077971609.1, WP_077965753.1, WP_077968850.1, WP_077967754.1, WP_077972331.1, WP_077964933.1, WP_077973928.1, WP_077970771.1, WP_077970773.1, WP_077970775.1, WP_077964724.1, WP_077964199.1, WP_077964201.1, WP_077964203.1, WP_077967320.1, WP_077967765.1, WP_077968274.1, WP_077971670.1, WP_077971164.1, WP_077967615.1, WP_077974198.1, WP_077974199.1, WP_077964768.1, WP_077964769.1, WP_077964770.1, WP_077966207.1, WP_077969301.1, WP_077966653.1, WP_077968830.1, WP_077963717.1, WP_077965756.1, WP_077965221.1, WP_077967746.1, WP_077970575.1, WP_077964538.1, WP_077965368.1, WP_077969583.1, WP_077969726.1, WP_077969728.1, WP_077973957.1, WP_077973985.1, WP_077974532.1, WP_077967125.1, WP_077967132.1, WP_077969365.1

Subsystem: Transport